KBase model GCF_000222305.1: Fructose and mannose metabolism
Organism: Borreliella bissettiae DN127
3 reactions and 3 genes.
The model file names no subsystems; reactions are grouped by the subsystem or pathway that their identifiers have in BiGG, VMH, KEGG or MetaCyc, so a group may be only a fragment of its pathway.

- ATP + D-fructose-1-phosphate ⇌ ADP + H+ + D-fructose-1,6-bisphosphate in the cytosol. ATP:D-fructose-1-phosphate 6-phosphotransferase (EC 2.7.1.56), encoded by BBIDN127_RS03145.
- D-fructose-1-phosphate ⇌ Glycerone-phosphate + D-Glyceraldehyde in the cytosol. D-Fructose 1-phosphate D-glyceraldehyde-3-phosphate-lyase (EC 4.1.2.13), encoded by BBIDN127_RS02195.
- D-mannose-6-phosphate ⇌ D-Mannose1-phosphate in the cytosol. D-Mannose 6-phosphate 1,6-phosphomutase (EC 5.4.2.8), encoded by BBIDN127_RS00020.

Genes: BBIDN127_RS03145, BBIDN127_RS02195, BBIDN127_RS00020